Organism: Fuscovulum blasticum DSM 2131. Proteins placed by automatic annotation (unreviewed entries).

Member: ferredoxin:protochlorophyllide reductase (ATP-dependent) (EC 1.3.7.7). Genes: bchB (C5F44_15865, A0A2T4J4Y6), bchL (C5F44_15875, A0A2T4J501), bchN (C5F44_15860, A0A2T4J550)
  chlorophyllide a + oxidized 2[4Fe-4S]-[ferredoxin] + 2 ADP + 2 phosphate = protochlorophyllide a + reduced 2[4Fe-4S]-[ferredoxin] + 2 ATP + 2 H2O [RHEA:28202]
Member: magnesium-protoporphyrin IX monomethyl ester (oxidative) cyclase (EC 1.14.13.81). Genes: acsF (C5F44_15910, A0A2T4J560)
  Mg-protoporphyrin IX 13-monomethyl ester + 3 NADPH + 3 O2 + 2 H(+) = 3,8-divinyl protochlorophyllide a + 3 NADP(+) + 5 H2O [RHEA:33235]

Pathway: bacteriochlorophyll biosynthesis (light-independent) (porphyrin-containing compound metabolism) in Fuscovulum blasticum DSM 2131.
